Glutathione biosynthesis in Paraburkholderia largidicola

Class: Sulfur metabolism. Proteins placed by automatic annotation (unreviewed entries).

Sub-pathway: glutathione from L-cysteine and L-glutamate
Step 1 of 2: glutamate--cysteine ligase (EC 6.3.2.2). Genes: gshA_2 (PPGU16_32810, A0A7I8BND0)
  L-cysteine + L-glutamate + ATP = gamma-L-glutamyl-L-cysteine + ADP + phosphate + H(+) [RHEA:13285]
Step 2 of 2: glutathione synthase (EC 6.3.2.3). Genes: gshB (PPGU16_02930, A0A7I8BF40)
  gamma-L-glutamyl-L-cysteine + glycine + ATP = glutathione + ADP + phosphate + H(+) [RHEA:13557]
